# Cell cycle organisation > mitosis and meiosis > chromatin condensation > condensin I complex > component CAP-G

Organism: Lonicera japonica
Source: MapMan bin assignment (PLAZA 5.0)

Genes assigned to this bin (1):
- Lj2C520T1

Identifier: 13.3.1.2.2
Parent bin: Cell cycle organisation > mitosis and meiosis > chromatin condensation > condensin I complex
